Pathway: Glycolysis / Gluconeogenesis - Methyloceanibacter caenitepidi
KEGG pathway mcg00010
Organism: Methyloceanibacter caenitepidi (Prokaryotes > Bacteria > Alphaproteobacteria > Methyloceanibacter)
The steps and any description are KEGG's general ones. This genome's genes are matched to them by orthology.
Only part of this genome's gene assignments is listed here.
Class: Metabolism > Carbohydrate metabolism

Glycolysis (Embden-Meyerhof pathway), glucose => pyruvate (module M00001, complete in this genome):
(1) alpha-D-Glucose => alpha-D-Glucose 6-phosphate. ATP + alpha-D-Glucose <=> ADP + alpha-D-Glucose 6-phosphate (R01786, EC 2.7.1.2). Catalysed by glucokinase: GL4_1373.
(2) alpha-D-Glucose 6-phosphate <=> D-Fructose 6-phosphate (R13199, EC 5.3.1.9). Catalysed by glucose-6-phosphate isomerase: GL4_1336.
(3) D-Fructose 6-phosphate => D-Fructose 1,6-bisphosphate. ATP + D-Fructose 6-phosphate <=> ADP + D-Fructose 1,6-bisphosphate (R00756, EC 2.7.1.11). Catalysed by ATP-dependent phosphofructokinase / diphosphate-dependent phosphofructokinase: GL4_0665.
(4) D-Fructose 1,6-bisphosphate <=> Glycerone phosphate + D-Glyceraldehyde 3-phosphate (R01068, EC 4.1.2.13). Catalysed by fructose-bisphosphate aldolase, class I: GL4_2760.
(5) Glycerone phosphate <=> D-Glyceraldehyde 3-phosphate. D-Glyceraldehyde 3-phosphate <=> Glycerone phosphate (R01015, EC 5.3.1.1). Catalysed by triosephosphate isomerase (TIM): GL4_2116.
(6) D-Glyceraldehyde 3-phosphate <=> 3-Phospho-D-glyceroyl phosphate. D-Glyceraldehyde 3-phosphate + Orthophosphate + NAD+ <=> 3-Phospho-D-glyceroyl phosphate + NADH + H+ (R01061, EC 1.2.1.12). Catalysed by glyceraldehyde 3-phosphate dehydrogenase (phosphorylating): GL4_1648.
(7) 3-Phospho-D-glyceroyl phosphate <=> 3-Phospho-D-glycerate. ATP + 3-Phospho-D-glycerate <=> ADP + 3-Phospho-D-glyceroyl phosphate (R01512, EC 2.7.2.3). Catalysed by phosphoglycerate kinase: GL4_1649.
(8) 3-Phospho-D-glycerate <=> 2-Phospho-D-glycerate. 2-Phospho-D-glycerate <=> 3-Phospho-D-glycerate (R01518, EC 5.4.2.11). Catalysed by 2,3-bisphosphoglycerate-dependent phosphoglycerate mutase: GL4_0197, GL4_0292.
(9) 2-Phospho-D-glycerate <=> Phosphoenolpyruvate. 2-Phospho-D-glycerate <=> Phosphoenolpyruvate + H2O (R00658, EC 4.2.1.11). Catalysed by enolase 1/2/3: GL4_2130.
(10) Phosphoenolpyruvate => Pyruvate. ATP + Pyruvate <=> ADP + Phosphoenolpyruvate (R00200, EC 2.7.1.40). Catalysed by pyruvate kinase: GL4_3092.

Gluconeogenesis, oxaloacetate => fructose-6P (module M00003, complete in this genome):
(1) Oxaloacetate => Phosphoenolpyruvate. GTP + Oxaloacetate <=> GDP + Phosphoenolpyruvate + CO2 (R00431, EC 4.1.1.32). Catalysed by phosphoenolpyruvate carboxykinase (GTP): GL4_0586. Alternatively: ITP + Oxaloacetate <=> IDP + Phosphoenolpyruvate + CO2 (R00726, EC 4.1.1.32). Catalysed by phosphoenolpyruvate carboxykinase (GTP): GL4_0586.
(2) Phosphoenolpyruvate <=> 2-Phospho-D-glycerate. Reaction R00658 (GL4_2130), as in step 9 of module M00001.
(3) 2-Phospho-D-glycerate <=> 3-Phospho-D-glycerate. Reaction R01518 (GL4_0197, GL4_0292), as in step 8 of module M00001.
(4) 3-Phospho-D-glycerate <=> 3-Phospho-D-glyceroyl phosphate. Reaction R01512 (GL4_1649), as in step 7 of module M00001.
(5) 3-Phospho-D-glyceroyl phosphate <=> D-Glyceraldehyde 3-phosphate. Reaction R01061 (GL4_1648), as in step 6 of module M00001.
(6) D-Glyceraldehyde 3-phosphate <=> Glycerone phosphate. Reaction R01015 (GL4_2116), as in step 5 of module M00001.
(7) Glycerone phosphate + D-Glyceraldehyde 3-phosphate <=> D-Fructose 1,6-bisphosphate. Reaction R01068 (GL4_2760), as in step 4 of module M00001.
(8) D-Fructose 1,6-bisphosphate => D-Fructose 6-phosphate. D-Fructose 1,6-bisphosphate + H2O <=> D-Fructose 6-phosphate + Orthophosphate (R00762, EC 3.1.3.11). Catalysed by fructose-1,6-bisphosphatase II: GL4_1645; fructose-1,6-bisphosphatase II / sedoheptulose-1,7-bisphosphatase: GL4_2015.

Pyruvate oxidation, pyruvate => acetyl-CoA (module M00307, complete in this genome):
(1) Pyruvate + Thiamin diphosphate => 2-(alpha-Hydroxyethyl)thiamine diphosphate. Pyruvate + Thiamin diphosphate <=> 2-(alpha-Hydroxyethyl)thiamine diphosphate + CO2 (R00014, EC 1.2.4.1). Catalysed by pyruvate dehydrogenase E1 component subunit alpha: GL4_2132; pyruvate dehydrogenase E1 component subunit beta: GL4_2133.
(2) 2-(alpha-Hydroxyethyl)thiamine diphosphate + Enzyme N6-(lipoyl)lysine <=> [Dihydrolipoyllysine-residue acetyltransferase] S-acetyldihydrolipoyllysine + Thiamin diphosphate (R03270, EC 1.2.4.1). Catalysed by pyruvate dehydrogenase E1 component subunit alpha: GL4_2132; pyruvate dehydrogenase E1 component subunit beta: GL4_2133.
(3) [Dihydrolipoyllysine-residue acetyltransferase] S-acetyldihydrolipoyllysine <=> Acetyl-CoA + Enzyme N6-(dihydrolipoyl)lysine. Acetyl-CoA + Enzyme N6-(dihydrolipoyl)lysine <=> CoA + [Dihydrolipoyllysine-residue acetyltransferase] S-acetyldihydrolipoyllysine (R02569, EC 2.3.1.12). Catalysed by pyruvate dehydrogenase E2 component (dihydrolipoyllysine-residue acetyltransferase): GL4_2135.
* Alternative to steps 1-3: Pyruvate => Acetyl-CoA. Pyruvate + CoA + NAD+ <=> Acetyl-CoA + CO2 + NADH + H+ (R00209, EC 1.2.1.104). Catalysed by pyruvate dehydrogenase E1 component subunit alpha: GL4_2132; pyruvate dehydrogenase E1 component subunit beta: GL4_2133; dihydrolipoyl dehydrogenase: GL4_2138; pyruvate dehydrogenase E2 component (dihydrolipoyllysine-residue acetyltransferase): GL4_2135.
(4) Enzyme N6-(dihydrolipoyl)lysine <=> Enzyme N6-(lipoyl)lysine. Enzyme N6-(dihydrolipoyl)lysine + NAD+ <=> Enzyme N6-(lipoyl)lysine + NADH + H+ (R07618, EC 1.8.1.4). Catalysed by dihydrolipoyl dehydrogenase: GL4_2138.

Further reactions:
* alpha-D-Glucose <=> beta-D-Glucose (R01602, EC 5.1.3.3). Catalysed by aldose 1-epimerase: GL4_2771.
* beta-D-Glucose => beta-D-Glucose 6-phosphate. ATP + beta-D-Glucose <=> ADP + beta-D-Glucose 6-phosphate (R01600, EC 2.7.1.2). Catalysed by glucokinase: GL4_1373.
* alpha-D-Glucose 6-phosphate <=> beta-D-Glucose 6-phosphate (R02739, EC 5.3.1.9). Catalysed by glucose-6-phosphate isomerase: GL4_1336.
* alpha-D-Glucose 6-phosphate <=> beta-D-Fructose 6-phosphate (R02740, EC 5.3.1.9). Catalysed by glucose-6-phosphate isomerase: GL4_1336.
* D-Fructose 6-phosphate <=> D-Fructose 1,6-bisphosphate. Diphosphate + D-Fructose 6-phosphate <=> Orthophosphate + D-Fructose 1,6-bisphosphate (R00764, EC 2.7.1.90). Catalysed by ATP-dependent phosphofructokinase / diphosphate-dependent phosphofructokinase: GL4_0665.
* Pyruvate <=> Phosphoenolpyruvate. ATP + Pyruvate + H2O <=> AMP + Phosphoenolpyruvate + Orthophosphate (R00199, EC 2.7.9.2). Catalysed by pyruvate, water dikinase: GL4_1263.
* Pyruvate <=> Phosphoenolpyruvate. ATP + Pyruvate + Orthophosphate <=> AMP + Phosphoenolpyruvate + Diphosphate (R00206, EC 2.7.9.1). Catalysed by pyruvate, orthophosphate dikinase: GL4_1047.
* Acetate => Acetyl-CoA. ATP + Acetate + CoA <=> AMP + Diphosphate + Acetyl-CoA (R00235, EC 6.2.1.1). Catalysed by acetyl-CoA synthetase: GL4_0367.
* Acetaldehyde <=> Acetate. Acetaldehyde + NADP+ + H2O <=> Acetate + NADPH + H+ (R00711, EC 1.2.1.-). Catalysed by aldehyde dehydrogenase: GL4_0813.
* Ethanol <=> Acetaldehyde. Ethanol + NAD+ <=> Acetaldehyde + NADH + H+ (R00754, EC 1.1.1.1). Catalysed by alcohol dehydrogenase, propanol-preferring: GL4_0818.
* D-Glucose 1-phosphate <=> alpha-D-Glucose 6-phosphate (R00959, EC 5.4.2.2). Catalysed by phosphomannomutase / phosphoglucomutase: GL4_2526.
* Ethanol <=> Acetaldehyde. Ethanol + 2 Ferricytochrome cL <=> Acetaldehyde + 2 Ferrocytochrome cL + 2 H+ (R09127, EC 1.1.2.7). Catalysed by methanol dehydrogenase (cytochrome c) subunit 1: GL4_0421; methanol dehydrogenase (cytochrome c) subunit 2: GL4_0424.

Modules complete in this genome:
* Glycolysis, core module involving three-carbon compounds (M00002)
* Gluconeogenesis, oxaloacetate => fructose-6P (M00003)
* Glycolysis (Embden-Meyerhof pathway), glucose => pyruvate (M00001)
* Pyruvate oxidation, pyruvate => acetyl-CoA (M00307)
